Organism: Lonicera japonica
Source: MapMan bin assignment (PLAZA 5.0)

Genes assigned to this bin (1):
- Lj9A424T33

MapMan bin: Cell cycle organisation > organelle division > plastid division > peptidoglycan system > GlcNAc:UDP-N-acetylmuramic acid pentapeptide-PP-undecaprenol formation > enzyme MurG
Identifier: 13.6.1.8.3.2
Parent bin: Cell cycle organisation > organelle division > plastid division > peptidoglycan system > GlcNAc:UDP-N-acetylmuramic acid pentapeptide-PP-undecaprenol formation
